Pathway: Non-homologous end-joining - Streptomyces chengbuensis
KEGG pathway sche03450
Organism: Streptomyces chengbuensis (Prokaryotes > Bacteria > Actinomycetota > Streptomyces)
Derived from the reference map by orthology, which does not show that the pathway is active here.
Class: Genetic Information Processing > Replication and repair

## Genes
- QRN89_23530: Ku protein [K10979]
- QRN89_32620: Ku protein [K10979]
- ligD (QRN89_23525): (GenBank) non-homologous end-joining DNA ligase [K01971; EC 6.5.1.1]
- ligD (QRN89_33575): (GenBank) non-homologous end-joining DNA ligase [K01971; EC 6.5.1.1]
